Coenzyme A biosynthesis in Hyphomonas neptunium ATCC 15444

Class: Cofactor biosynthesis. Proteins placed by automatic annotation (unreviewed entries).

Sub-pathway: CoA from (R)-pantothenate
Step 3 of 5: phosphopantothenoylcysteine decarboxylase (EC 4.1.1.36); phosphopantothenate--cysteine ligase (CTP) (EC 6.3.2.5). Genes: coaBC (HNE_3268, Q0BX52)
  N-[(R)-4-phosphopantothenoyl]-L-cysteine + H(+) = (R)-4'-phosphopantetheine + CO2 [RHEA:16793]
  (R)-4'-phosphopantothenate + L-cysteine + CTP = N-[(R)-4-phosphopantothenoyl]-L-cysteine + CMP + diphosphate + H(+) [RHEA:19397]
Step 4 of 5: pantetheine-phosphate adenylyltransferase (EC 2.7.7.3). Genes: coaD (HNE_2759, Q0BYK5)
  (R)-4'-phosphopantetheine + ATP + H(+) = 3'-dephospho-CoA + diphosphate [RHEA:19801]
Step 5 of 5: dephospho-CoA kinase (EC 2.7.1.24). Genes: coaE (HNE_0004, Q0C6A5)
  3'-dephospho-CoA + ATP = ADP + CoA + H(+) [RHEA:18245]
